Organism: Manihot esculenta
Source: MapMan bin assignment (MapMan store resource 540)

Genes assigned to this bin (1):
- LOC110600864 (50S ribosomal protein L27, chloroplastic)

MapMan bin: Protein biosynthesis > organelle machinery > plastidial ribosome biogenesis > large ribosomal subunit proteome > component bL27c
Identifier: 17.6.2.2.23
Parent bin: Protein biosynthesis > organelle machinery > plastidial ribosome biogenesis > large ribosomal subunit proteome
